One subsystem of EMBL GEMs Nitrosomonas aestuarii Nm69, a genome-scale metabolic model of Nitrosomonas aestuarii Nm69: 5 reactions and 2 genes.
The model file names no subsystems; reactions are grouped by the subsystem or pathway that their identifiers have in BiGG, VMH, KEGG or MetaCyc, so a group may be only a fragment of its pathway.

reaction | equation | compartment | EC | gene rule | PMID
4 hydroxyphenylacetate 3 monooxygenase FADH2 | FADH2 + O2 + 4-Hydroxyphenylacetate => FAD + H2O + 3-4-Dihydroxyphenylacetate | cytosol | 1.14.14.9 | - | -
3 4 dihydroxyphenylacetate 2 3 dioxygenase | O2 + 3-4-Dihydroxyphenylacetate => H+ + 2-Hydroxy-5-carboxymethylmuconate-Semialdehyde | cytosol | 1.13.11.15 | WP_090698024.1 | -
4 carboxy 2 hydroxymuconate 6 semialdehyde dehydrogenase | H2O + NAD+ + 2-Hydroxy-5-carboxymethylmuconate-Semialdehyde => 2 H+ + NADH + 5-Carboxymethyl-2-hydroxymuconate | cytosol | 1.2.1.60 | - | -
5 carboxymethyl 2 hydroxymuconate delta isomerase | 5-Carboxymethyl-2-hydroxymuconate => 5-Carboxy-2-oxohept-3-enedioate | cytosol | 5.3.3.10 | - | -
5 carboxy 2 oxohept 3 enedioate decarboxylation | H+ + 5-Carboxy-2-oxohept-3-enedioate => CO2 + 2-Hydroxyhepta-2-4-dienedioate | cytosol | - | WP_090697625.1 | -

Genes: WP_090698024.1, WP_090697625.1

Subsystem: 4 hydroxyphenylacetate catabolism